A KEGG organism pathway
Organism: Vibrio nigripulchritudo (Prokaryotes > Bacteria > other Gammaproteobacteria > Vibrio)
The steps and any description are KEGG's general ones. This genome's genes are matched to them by orthology.

Reaction sequence 1:
1. L-Glutamate => gamma-L-Glutamyl-L-cysteine. ATP + L-Glutamate + L-Cysteine <=> ADP + Orthophosphate + gamma-L-Glutamyl-L-cysteine (R00894, EC 6.3.2.2). Catalysed by glutamate---cysteine ligase: gshA (VIBNI_A0158).
2. gamma-L-Glutamyl-L-cysteine => Glutathione. ATP + gamma-L-Glutamyl-L-cysteine + Glycine <=> ADP + Orthophosphate + Glutathione (R00497, EC 6.3.2.3). Catalysed by glutathione synthase: gshB (VIBNI_A0061).

Further reactions:
* 5-Oxoproline => L-Glutamate. ATP + 5-Oxoproline + 2 H2O <=> ADP + Orthophosphate + L-Glutamate (R00251, EC 3.5.2.9). Catalysed by 5-oxoprolinase (ATP-hydrolysing) subunit A: VIBNI_B0751, VIBNI_B1125, VIBNI_B1852.
* NADPH + Glutathione disulfide => NADP+ + Glutathione. 2 Glutathione + NADP+ <=> Glutathione disulfide + NADPH + H+ (R00115, EC 1.8.1.7). Catalysed by glutathione reductase (NADPH): gor (VIBNI_A3460).
* Glutathione => Cys-Gly + L-Glutamate. Glutathione + H2O <=> Cys-Gly + L-Glutamate (R00494, EC 3.4.19.13). Catalysed by gamma-glutamyltranspeptidase / glutathione hydrolase: ggt (VIBNI_A3803), VIBNI_B1911.
* Cys-Gly => Glycine + L-Cysteine. Cys-Gly + H2O <=> L-Cysteine + Glycine (R00899, EC 3.4.11.1, 3.4.11.2, 3.4.11.23, 3.4.13.-). Catalysed by leucyl aminopeptidase: pepA (VIBNI_A2968); aminopeptidase N: pepN (VIBNI_A1790); dipeptidase D: pepD (VIBNI_A0645); PepB aminopeptidase: pepB (VIBNI_A2780).
* Glutathione + L-Amino acid => (5-L-Glutamyl)-L-amino acid + Cys-Gly. Glutathione + L-Amino acid <=> Cys-Gly + (5-L-Glutamyl)-L-amino acid (R01262, EC 2.3.2.2). Catalysed by gamma-glutamyltranspeptidase / glutathione hydrolase: ggt, VIBNI_B1911.
* RX + Glutathione => R-S-Glutathione. RX + Glutathione <=> Halide + R-S-Glutathione (R03522, EC 2.5.1.18). Catalysed by glutathione S-transferase: VIBNI_B0410, GTT (VIBNI_B0509), VIBNI_B0785, VIBNI_B1079, VIBNI_B1419, VIBNI_B1515.
* R-S-Glutathione => R-S-Cysteinylglycine + L-Glutamate. R-S-Glutathione + H2O <=> R-S-Cysteinylglycine + L-Glutamate (R03916, EC 2.3.2.2). Catalysed by gamma-glutamyltranspeptidase / glutathione hydrolase: ggt, VIBNI_B1911.
* R-S-Cysteinylglycine => S-Substituted L-cysteine + Glycine. R-S-Cysteinylglycine + H2O <=> S-Substituted L-cysteine + Glycine (R04951, EC 3.4.11.1, 3.4.11.2, 3.4.11.23, 3.4.13.-). Catalysed by leucyl aminopeptidase: pepA; aminopeptidase N: pepN; dipeptidase D: pepD; PepB aminopeptidase: pepB.
* Glutathione => Glutathione disulfide. 2 Glutathione + ROOH <=> Glutathione disulfide + H2O + ROH (R12578, EC 1.11.1.27). Catalysed by glutathione-dependent peroxiredoxin: VIBNI_A3588; glutaredoxin/glutathione-dependent peroxiredoxin: PrxII (VIBNI_B0533).
* NADP+ => NADPH. Isocitrate + NADP+ <=> 2-Oxoglutarate + CO2 + NADPH + H+ (R00267, EC 1.1.1.42). Catalysed by isocitrate dehydrogenase: icd (VIBNI_A2132).
* NADP+ => NADPH. 6-Phospho-D-gluconate + NADP+ <=> D-Ribulose 5-phosphate + CO2 + NADPH + H+ (R01528, EC 1.1.1.44). Catalysed by 6-phosphogluconate dehydrogenase: gnd (VIBNI_B0963), gnd (VIBNI_B1826).
* NADP+ => NADPH. beta-D-Glucose 6-phosphate + NADP+ <=> D-Glucono-1,5-lactone 6-phosphate + NADPH + H+ (R02736, EC 1.1.1.363, 1.1.1.49). Catalysed by glucose-6-phosphate 1-dehydrogenase: zwf (VIBNI_B1828).

Name of this pathway: Glutathione metabolism - Vibrio nigripulchritudo
KEGG pathway vni00480
Class: Metabolism > Metabolism of other amino acids

Modules complete in this genome:
* Glutathione biosynthesis, glutamate => glutathione (M00118)
